Pathway: Lysine degradation - Luteibacter flocculans
KEGG pathway lfl00310
Organism: Luteibacter flocculans (Prokaryotes > Bacteria > other Gammaproteobacteria > Luteibacter)
Projected from a reference pathway through KEGG orthologs, so not all of it need apply to this organism.
Class: Metabolism > Amino acid metabolism

[Reactions]
  5-Aminopentanoate <=> 5-Oxopentanoate. 5-Aminopentanoate + 2-Oxoglutarate <=> 5-Oxopentanoate + L-Glutamate (R02274, EC 2.6.1.48). Catalysed by 4-aminobutyrate aminotransferase / (S)-3-amino-2-methylpropionate transaminase / 5-aminovalerate transaminase: IM816_14030.
  5-Oxopentanoate <=> Glutarate. 5-Oxopentanoate + NAD+ + H2O <=> Glutarate + NADH + H+ (R02401, EC 1.2.1.20). Catalysed by succinate-semialdehyde dehydrogenase / glutarate-semialdehyde dehydrogenase: IM816_08610.
  Glutaryl-CoA => Crotonoyl-CoA. Glutaryl-CoA + Electron-transferring flavoprotein <=> Crotonoyl-CoA + Reduced electron-transferring flavoprotein + CO2 (R02488, EC 1.3.8.6). Catalysed by glutaryl-CoA dehydrogenase: IM816_12585.
  Crotonoyl-CoA => (S)-3-Hydroxybutanoyl-CoA. (S)-3-Hydroxybutanoyl-CoA <=> Crotonoyl-CoA + H2O (R03026, EC 4.2.1.17). Catalysed by 3-hydroxyacyl-CoA dehydrogenase / enoyl-CoA hydratase / 3-hydroxybutyryl-CoA epimerase: IM816_07385.
  (S)-3-Hydroxybutanoyl-CoA <=> Acetoacetyl-CoA. (S)-3-Hydroxybutanoyl-CoA + NAD+ <=> Acetoacetyl-CoA + NADH + H+ (R01975, EC 1.1.1.35). Catalysed by 3-hydroxyacyl-CoA dehydrogenase / enoyl-CoA hydratase / 3-hydroxybutyryl-CoA epimerase: IM816_07385.
  Acetoacetyl-CoA => Acetyl-CoA. 2 Acetyl-CoA <=> CoA + Acetoacetyl-CoA (R00238, EC 2.3.1.9). Catalysed by acetyl-CoA C-acetyltransferase: IM816_00795, IM816_12440.
  L-2-Aminoadipate 6-semialdehyde <=> L-2-Aminoadipate (R13037). Catalysed by L-aminoadipate-semialdehyde dehydrogenase: IM816_12515.
  [Dihydrolipoyllysine-residue succinyltransferase] S-glutaryldihydrolipoyllysine => Glutaryl-CoA. Glutaryl-CoA + Enzyme N6-(dihydrolipoyl)lysine <=> CoA + [Dihydrolipoyllysine-residue succinyltransferase] S-glutaryldihydrolipoyllysine (R02571, EC 2.3.1.61). Catalysed by 2-oxoglutarate dehydrogenase E2 component (dihydrolipoamide succinyltransferase): odhB (IM816_10795).
  Enzyme N6-(dihydrolipoyl)lysine => Enzyme N6-(lipoyl)lysine. Enzyme N6-(dihydrolipoyl)lysine + NAD+ <=> Enzyme N6-(lipoyl)lysine + NADH + H+ (R07618, EC 1.8.1.4). Catalysed by dihydrolipoyl dehydrogenase: lpdA (IM816_02365), lpdA (IM816_10800).
  4-Trimethylammoniobutanal => 4-Trimethylammoniobutanoate. 4-Trimethylammoniobutanal + NAD+ + H2O <=> 4-Trimethylammoniobutanoate + NADH + H+ (R03283, EC 1.2.1.3). Catalysed by aldehyde dehydrogenase (NAD+): IM816_06295, IM816_12290.
